Clusters of the STRING functional association network
Organism: Rossellomorea marisflavi
Each line gives the genes, then the name.

AF331_14720, ilvN, ilvC, leuA, leuB, leuC, leuD -> Leucine biosynthesis, and Valine metabolic process
AF331_20070, AF331_16990, AF331_16995, AF331_07520, asd, AF331_06255, dapA, AF331_06000, dapF, lysA, AF331_01080 -> Diaminopimelate metabolic process, and Homoserine dehydrogenase
asd, AF331_06255, dapA, dapF, lysA -> Lysine biosynthesis
AF331_20190, cysS, cysE, metE, AF331_15425, AF331_15960, AF331_15965, metXA, AF331_05765, AF331_05760, AF331_05755, AF331_05750, AF331_04975, AF331_04230, AF331_01725, AF331_01720, mtnN, AF331_01710, AF331_00625, AF331_00405, metK, luxS, AF331_21450 -> Sulfur amino acid metabolic process, and Detection of stimulus
AF331_20190, cysS, cysE, metE, AF331_15425, AF331_15965, metXA, AF331_05765, AF331_05760, AF331_05755, AF331_05750, AF331_04975, AF331_00625, AF331_00405, metK, AF331_21450 -> Sulfur amino acid metabolic process
AF331_20190, metE, AF331_05765, AF331_05760, AF331_05755, AF331_05750, metK -> S-methyltransferase activity, and Cys/Met metabolism, pyridoxal phosphate-dependent enzyme
cysS, cysE, AF331_15425, AF331_00405, AF331_21450 -> Cysteine biosynthetic process from serine
AF331_01725, AF331_01720, mtnN, AF331_01710, luxS -> Mixed, incl. Detection of stimulus, and Purine nucleosidase activity
AF331_09815, AF331_00755, AF331_00400, AF331_00395, AF331_00390 -> D-amino acid metabolic process, and Alanine dehydrogenase
rpsF, rpsR, rplI, rpsI, rplQ, rpsK, rpsM, rpmJ, infA, rpsE, rpsH, rpsQ, rpsC, rpsS, rplD, rpsJ, tuf, fusA, rpsG, rpsL, rplL, rplK, GCA_900166615_01398, rpsN, rpmE2, GCA_900166615_02863, rpmB, rpsP, rplS, rpsB, tsf, rpsO, GCA_900166615_03860, rpsU, rpsT, rpmA, rplU, tig, rplT, rpmI, rpsD, rplY -> Structural constituent of ribosome
hisC, lgt, AF331_16165, ppaX, AF331_16175, hisZ, hisG, hisD, hisB, hisH, hisA, hisF, hisI, AF331_07265, AF331_04755, trpA, trpB, trpF, trpC, trpD, AF331_04010, trpE, aroA, AF331_03285, hisC-2, AF331_03275, aroB, aroC, folE, AF331_02495, aroQ, aroK, aroE, pheA, AF331_01275, AF331_00640, AF331_00550, AF331_21445, AF331_21440, AF331_21435, AF331_21430, AF331_21425, AF331_21420, AF331_21415 -> Aromatic amino acid family biosynthetic process, and Histidine biosynthesis
AF331_04755, trpA, trpB, trpF, trpC, trpD, AF331_04010, trpE, aroA, AF331_03285, AF331_03275, aroB, aroC, folE, AF331_02495, aroQ, aroK, aroE, pheA, AF331_01275, AF331_00550, AF331_21445, AF331_21440, AF331_21435, AF331_21430, AF331_21425, AF331_21420, AF331_21415 -> Aromatic amino acid family biosynthetic process, and Folic acid-containing compound biosynthetic process
AF331_04755, trpA, trpB, trpF, trpC, trpD, AF331_04010, trpE, aroA, AF331_03285, AF331_03275, aroB, aroC, aroK, aroE, pheA, AF331_00550 -> Aromatic amino acid family biosynthetic process
aroA, AF331_03285, aroB, aroC, aroK, aroE, AF331_00550 -> Chorismate metabolic process
trpA, trpB, trpF, trpC, trpD, AF331_04010, trpE -> Tryptophan biosynthesis
rpsF, rpsR, rplI, rpsI, rplQ, rpsK, rpsM, rpmJ, infA, rpsE, rpsH, rpsQ, rpsC, rpsS, rplD, rpsJ, fusA, rpsG, rpsL, rplL, rplK, rpsN, GCA_900166615_02863, rpmB, rpsP, rplS, rpsB, rpsO, GCA_900166615_03860, rpsU, rpsT, rpmA, rplU, rplT, rpmI, rpsD, rplY -> Structural constituent of ribosome
folE, AF331_01275, AF331_21430, AF331_21425, AF331_21420 -> Tetrahydrofolate biosynthetic process
rpsF, rpsI, rplQ, rpsK, rpsM, rpmJ, infA, rpsE, rpsH, rpsQ, rpsC, rpsS, rplD, rpsJ, fusA, rpsG, rpsL, rplL, rplK, rpsN, rpsP, rpsB, rpsO, rpsD -> Ribosomal protein
hisC, lgt, AF331_16165, ppaX, AF331_16175, hisZ, hisG, hisD, hisB, hisH, hisA, hisF, hisI, AF331_07265, hisC-2, AF331_00640 -> Histidine biosynthesis, and Iron ion transmembrane transport
hisC, hisZ, hisG, hisD, hisB, hisH, hisA, hisF, hisI, hisC-2, AF331_00640 -> Histidine biosynthesis
rpsF, rpsI, rpsK, rpsM, infA, rpsE, rpsH, rpsQ, rpsC, rpsS, rplD, rpsJ, rpsG, rpsL, rpsN, rpsP, rpsB, rpsO, rpsD -> rRNA-binding, and Ribosomal protein
hisD, hisB, hisH, hisA, hisF -> Histidine biosynthesis protein, and Imidazoleglycerol-phosphate synthase activity
rpsK, rpsM, rpsH, rpsQ, rpsC, rpsS, rpsG, rpsB, rpsO, rpsD -> Small ribosomal subunit, and rRNA-binding
purA, folD, AF331_19805, AF331_19800, GCA_900166615_00348, AF331_19355, rpiB, AF331_19340, glyA, AF331_09405, guaA, AF331_15345, AF331_15340, purE, purK, AF331_15325, purC, purS, purQ, purL, purF, purM, purN, purH, purD, AF331_14945, AF331_14420, guaB, gcvH, AF331_08865, AF331_08135, pyrR, AF331_06860, pyrB, pyrC, carA-2, carB, pyrK, pyrD, pyrF, pyrE, guaC, AF331_04980, AF331_04695, xpt, AF331_04330, fhs, gcvPB, gcvPA, gcvT, tilS, hpt -> Mixed, incl. Ribonucleoside monophosphate biosynthetic process, and Permease family
purA, AF331_09405, guaA, purE, purK, AF331_15325, purC, purS, purQ, purL, purF, purM, purN, purH, purD, guaB, pyrR, AF331_06860, pyrB, pyrC, carA-2, carB, pyrK, pyrD, pyrF, pyrE, guaC, AF331_04980, AF331_04695, xpt, AF331_04330, tilS, hpt -> Ribonucleoside monophosphate biosynthetic process, and Permease family
purA, guaA, purE, purK, AF331_15325, purC, purS, purQ, purL, purF, purM, purN, purH, purD, guaB, guaC, tilS, hpt -> Purine biosynthesis
purE, purK, AF331_15325, purC, purS, purQ, purL, purF, purM, purN, purH, purD -> De novo IMP biosynthetic process
purQ, purF, purM, purN, purH, purD -> De novo IMP biosynthetic process
purA, guaA, guaB, guaC, tilS, hpt -> Mixed, incl. GMP biosynthesis, and IMP dehydrogenase/GMP reductase
pyrB, pyrC, carA-2, carB, pyrK, pyrD, pyrF, pyrE -> De novo UMP biosynthetic process
folD, AF331_19805, AF331_19800, glyA, AF331_14945, AF331_14420, gcvH, AF331_08135, fhs, gcvPB, gcvPA, gcvT -> Glycine catabolic process, and Tetrahydrofolate interconversion
glyA, gcvH, gcvPB, gcvPA, gcvT -> Glycine catabolic process
speE, AF331_19630, argH, AF331_18610, AF331_09215, argC, argJ, argB, argD, carA, AF331_15200, AF331_15195, AF331_14440, AF331_10315, AF331_10310, AF331_15575, AF331_16230, AF331_16655, AF331_17115, AF331_17195, GCA_900166615_02355, rocA, rocD, AF331_17635, AF331_17640, AF331_08755, AF331_07290, glsA, AF331_05935, AF331_05930, AF331_05925, AF331_05545, proA, proB, proC-2, AF331_03770, AF331_03760, AF331_03755, AF331_03750, AF331_03745, AF331_03730, AF331_03125, argR, speH, argH-2, argG, AF331_21685 -> Glutamine family amino acid metabolic process, and Glutamate dehydrogenase
speE, AF331_19630, argH, AF331_18610, AF331_09215, argC, argJ, argB, argD, carA, AF331_15200, AF331_15195, AF331_14440, AF331_10315, AF331_10310, AF331_15575, AF331_16230, AF331_16655, AF331_17195, rocA, rocD, AF331_17635, AF331_17640, AF331_08755, AF331_07290, glsA, AF331_05935, AF331_05930, AF331_05925, AF331_05545, proA, proB, proC-2, AF331_03125, argR, speH, argH-2, argG, AF331_21685 -> Mixed, incl. Glutamine family amino acid biosynthetic process, and Polyamine metabolic process
argH, AF331_18610, AF331_09215, argC, argJ, argB, argD, carA, AF331_15200, AF331_15195, AF331_14440, AF331_10315, AF331_10310, AF331_15575, AF331_16230, AF331_16655, AF331_17195, rocA, rocD, AF331_17635, AF331_17640, glsA, AF331_05930, AF331_05925, proA, proB, proC-2, AF331_03125, argR, argH-2, argG -> Glutamine family amino acid biosynthetic process, and Glutamate dehydrogenase
AF331_18610, AF331_09215, AF331_14440, AF331_10315, AF331_10310, AF331_15575, AF331_16230, AF331_16655, AF331_17195, rocA, rocD, AF331_17635, AF331_17640, glsA, AF331_05930, AF331_05925, proA, proB, proC-2, AF331_03125 -> Mixed, incl. Proline metabolic process, and Oxidoreductase activity, acting on the CH-NH2 group of donors
AF331_18610, AF331_09215, AF331_14440, AF331_10315, AF331_10310, AF331_15575, AF331_16655, AF331_17195, rocA, rocD, AF331_17635, AF331_17640, glsA, AF331_03125 -> Oxidoreductase activity, acting on the CH-NH2 group of donors, and Aldehyde dehydrogenase, glutamic acid active site
AF331_18610, AF331_10315, AF331_10310, AF331_15575, AF331_03125 -> Glutamate synthase activity, and Glutamate dehydrogenase
AF331_09215, AF331_14440, AF331_17195, rocA, rocD -> Proline metabolic process, and Aldehyde dehydrogenase, glutamic acid active site
argH, argC, argJ, argB, argD, carA, AF331_15200, AF331_15195, argR, argH-2, argG -> Arginine biosynthesis
